Tricarboxylic acid cycle in Alkalicaulis satelles

Class: Carbohydrate metabolism. Proteins placed by automatic annotation (unreviewed entries).

Sub-pathway: isocitrate from oxaloacetate
Step 1 of 2: citrate synthase (unknown stereospecificity) (EC 2.3.3.16); citrate (Si)-synthase (EC 2.3.3.1). Genes: gltA (F1654_11915, A0A5M6ZA71)
  oxaloacetate + acetyl-CoA + H2O = citrate + CoA + H(+) [RHEA:16845]
Step 2 of 2: aconitate hydratase (EC 4.2.1.3); 2-methylisocitrate dehydratase (EC 4.2.1.99). Genes: acnA (F1654_08660, A0A5M6ZGK6)
  citrate = D-threo-isocitrate [RHEA:10336]
  (2S,3R)-3-hydroxybutane-1,2,3-tricarboxylate = 2-methyl-cis-aconitate + H2O [RHEA:17941]

Sub-pathway: succinate from succinyl-CoA (ligase route)
Step 1 of 1: succinate--CoA ligase (ADP-forming) (EC 6.2.1.5); succinate--CoA ligase (GDP-forming) (EC 6.2.1.4). Genes: sucD (F1654_08680, A0A5M6ZGJ1)
  succinate + ATP + CoA = succinyl-CoA + ADP + phosphate [RHEA:17661]
  GTP + succinate + CoA = succinyl-CoA + GDP + phosphate [RHEA:22120]
Step 1 of 1: succinate--CoA ligase (ADP-forming) (EC 6.2.1.5); succinate--CoA ligase (GDP-forming) (EC 6.2.1.4); malate--CoA ligase (EC 6.2.1.9). Genes: sucC (F1654_08685, A0A5M6ZJE1)
  succinate + ATP + CoA = succinyl-CoA + ADP + phosphate [RHEA:17661]
  GTP + succinate + CoA = succinyl-CoA + GDP + phosphate [RHEA:22120]
  (S)-malate + ATP + CoA = (S)-malyl-CoA + ADP + phosphate [RHEA:26193]

Sub-pathway: fumarate from succinate (eukaryal route)
Step 1 of 1: succinate dehydrogenase (EC 1.3.5.1). Genes: F1654_06595 (A0A5M6ZGN2), F1654_06585 (A0A5M6ZJP6)
  a quinone + succinate = fumarate + a quinol [RHEA:40523]

Sub-pathway: (S)-malate from fumarate
Step 1 of 1: fumarate hydratase (EC 4.2.1.2). Genes: fumC (F1654_12995, A0A5M6ZAM8)
  (S)-malate = fumarate + H2O [RHEA:12460]

Not placed at a step:
Other members. Genes: sdhD (F1654_06580, A0A5M6ZPE5)
